Lipid IV(A) biosynthesis in Vibrio agarilyticus

Class: Glycolipid biosynthesis. Proteins placed by automatic annotation (unreviewed entries).

Sub-pathway: lipid IV(A) from (3R)-3-hydroxytetradecanoyl-[acyl-carrier-protein] and UDP-N-acetyl-alpha-D-glucosamine
Step 1 of 6: acyl-[acyl-carrier-protein]--UDP-N-acetylglucosamine O-acyltransferase (EC 2.3.1.129). Genes: lpxA (HGP28_09710, A0A7X8YH29)
  a (3R)-hydroxyacyl-[ACP] + UDP-N-acetyl-alpha-D-glucosamine = a UDP-3-O-[(3R)-3-hydroxyacyl]-N-acetyl-alpha-D-glucosamine + holo-[ACP] [RHEA:67812]
Step 2 of 6: UDP-3-O-acyl-N-acetylglucosamine deacetylase (EC 3.5.1.108). Genes: lpxC (HGP28_05190, A0A7X8TP25)
  a UDP-3-O-[(3R)-3-hydroxyacyl]-N-acetyl-alpha-D-glucosamine + H2O = a UDP-3-O-[(3R)-3-hydroxyacyl]-alpha-D-glucosamine + acetate [RHEA:67816]
Step 4 of 6: UDP-2,3-diacylglucosamine diphosphatase (EC 3.6.1.54). Genes: lpxH (HGP28_00845, A0A7X8TMF3)
  UDP-2-N,3-O-bis[(3R)-3-hydroxytetradecanoyl]-alpha-D-glucosamine + H2O = 2-N,3-O-bis[(3R)-3-hydroxytetradecanoyl]-alpha-D-glucosaminyl 1-phosphate + UMP + 2 H(+) [RHEA:25213]
Step 6 of 6: tetraacyldisaccharide 4'-kinase (EC 2.7.1.130). Genes: lpxK (HGP28_09070, A0A7X8TQL2)
  a lipid A disaccharide + ATP = a lipid IVA + ADP + H(+) [RHEA:67840]
